MapMan bin: Coenzyme metabolism > FMN/FAD biosynthesis > pyrimidine deaminase (PyrD)
Species: Anthoceros agrestis
Database: MapMan bin assignment (PLAZA 5.0)
Identifier: 7.10.4
Parent bin: Coenzyme metabolism > FMN/FAD biosynthesis

Genes assigned to this bin (1):
- AagrBONN_evm.TU.Sc2ySwM_228.296
